L-lysine biosynthesis via DAP pathway in Rhodococcus triatomae

Class: Amino-acid biosynthesis. Proteins placed by automatic annotation (unreviewed entries).

Sub-pathway: (S)-tetrahydrodipicolinate from L-aspartate
Step 1 of 4: aspartate kinase (EC 2.7.2.4). Genes: SAMN05444695_105261 (A0A1G8IFI2)
  L-aspartate + ATP = 4-phospho-L-aspartate + ADP [RHEA:23776]
Step 2 of 4: aspartate-semialdehyde dehydrogenase (EC 1.2.1.11). Genes: asd (SAMN05444695_105262, A0A1G8IFA5)
  L-aspartate 4-semialdehyde + phosphate + NADP(+) = 4-phospho-L-aspartate + NADPH + H(+) [RHEA:24284]
Step 3 of 4: 4-hydroxy-tetrahydrodipicolinate synthase (EC 4.3.3.7). Genes: dapA (SAMN05444695_102124, A0A1G8CV53), dapA (SAMN05444695_110131, A0A1G8MZ87)
  L-aspartate 4-semialdehyde + pyruvate = (2S,4S)-4-hydroxy-2,3,4,5-tetrahydrodipicolinate + H2O + H(+) [RHEA:34171]
Step 4 of 4: 4-hydroxy-tetrahydrodipicolinate reductase (EC 1.17.1.8). Genes: dapB (SAMN05444695_110139, A0A1G8N0A8)
  (S)-2,3,4,5-tetrahydrodipicolinate + NAD(+) + H2O = (2S,4S)-4-hydroxy-2,3,4,5-tetrahydrodipicolinate + NADH + H(+) [RHEA:35323]
  (S)-2,3,4,5-tetrahydrodipicolinate + NADP(+) + H2O = (2S,4S)-4-hydroxy-2,3,4,5-tetrahydrodipicolinate + NADPH + H(+) [RHEA:35331]

Sub-pathway: LL-2,6-diaminopimelate from (S)-tetrahydrodipicolinate (succinylase route)
Step 1 of 3: 2,3,4,5-tetrahydropyridine-2,6-dicarboxylate N-succinyltransferase (EC 2.3.1.117). Genes: dapD (SAMN05444695_10175, A0A1G7ZCZ2)
  (S)-2,3,4,5-tetrahydrodipicolinate + succinyl-CoA + H2O = (S)-2-succinylamino-6-oxoheptanedioate + CoA [RHEA:17325]

Sub-pathway: DL-2,6-diaminopimelate from LL-2,6-diaminopimelate
Step 1 of 1: diaminopimelate epimerase (EC 5.1.1.7). Genes: dapF (SAMN05444695_11094, A0A1G8MVZ6)
  (2S,6S)-2,6-diaminopimelate = meso-2,6-diaminopimelate [RHEA:15393]

Sub-pathway: L-lysine from DL-2,6-diaminopimelate
Step 1 of 1: diaminopimelate decarboxylase (EC 4.1.1.20). Genes: lysA (SAMN05444695_10922, A0A1G8LVK0)
  meso-2,6-diaminopimelate + H(+) = L-lysine + CO2 [RHEA:15101]
